Organism: Trifolium pratense
Source: MapMan bin assignment (PLAZA 5.0)

Genes assigned to this bin (8):
TPR.G11511, TPR.G13120, TPR.G18283, TPR.G24702, TPR.G30289, TPR.G31862, TPR.G34337, TPR.G39463

MapMan bin: Phytohormone action > cytokinin > biosynthesis > cytokinin phosphoribohydrolase
Identifier: 11.4.1.2
Parent bin: Phytohormone action > cytokinin > biosynthesis
